Organism: Oceanodroma tethys. Proteins placed by automatic annotation (unreviewed entries).

Sub-pathway: N-formimidoyl-L-glutamate from L-histidine
Step 3 of 3: imidazolonepropionase (EC 3.5.2.7). Genes: Amdhd1 (HYDTET_R07273, A0A7K9LVV9)
  4-imidazolone-5-propanoate + H2O = N-formimidoyl-L-glutamate [RHEA:23660]

Not placed at a step:
Other members. Genes: Ftcd (HYDTET_R12465, A0A7K9LWP7)

Pathway: L-histidine degradation into L-glutamate (amino-acid degradation) in Oceanodroma tethys.
